Purine nucleoside salvage in Shewanella canadensis

Class: Purine metabolism. Proteins placed by automatic annotation (unreviewed entries).

Other members. Genes: xapA (EKG38_15365, A0A3S0KZL9)
